A KEGG organism pathway
Organism: Thalassomonas haliotis (Prokaryotes > Bacteria > other Gammaproteobacteria > Thalassomonas)
The steps and any description are KEGG's general ones. This genome's genes are matched to them by orthology.

Interactions and regulation (reference wiring, genes placed by orthology)
  C18G peptide activates H3N35_20205 [phoQ].
  H3N35_20205 [phoQ] activates H3N35_20210 [phoP].
  H3N35_19025 [sapA] binds H3N35_19030 [sapB].
  H3N35_01980 [cpxA] activates H3N35_01985 [cpxR]/H3N35_13085 [cpxR].
  H3N35_01985 [cpxR]/H3N35_13085 [cpxR] induces expression of H3N35_02055 [amiABC]/H3N35_06485 [amiABC], H3N35_13360 [degP]/H3N35_26710 [degP], H3N35_01675 [dsbA] and H3N35_22175 [PPIA].
  H3N35_19040 [sapD] binds H3N35_19030 [sapB].
  H3N35_19045 [sapF] binds H3N35_19035 [sapC].
  H3N35_01740 [acrA] group (H3N35_01740 [acrA], H3N35_05300 [acrA], H3N35_06470 [acrA], H3N35_08165 [acrA], H3N35_18220 [acrA], H3N35_22255 [acrA], H3N35_24545 [acrA], H3N35_27040 [acrA]) binds H3N35_01745 [acrB] group (H3N35_01745 [acrB], H3N35_05295 [acrB], H3N35_06475 [acrB], H3N35_08170 [acrB], H3N35_18225 [acrB], H3N35_22260 [acrB], H3N35_24540 [acrB], H3N35_27035 [acrB]).
  The complex of H3N35_01740 [acrA] group + H3N35_01745 [acrB] group binds tolC/H3N35_06870 [tolC].
  lpxA activates KDO2-lipid A.

Genes
  H3N35_20205: GHKL domain-containing protein [K07637; EC 2.7.13.3]
  H3N35_20210: response regulator transcription factor [K07660]
  H3N35_24165: response regulator transcription factor [K18073]
  H3N35_19025: ABC transporter substrate-binding protein [K19226]
  H3N35_19030: ABC transporter permease [K19227]
  H3N35_19035: ABC transporter permease subunit [K19228]
  H3N35_19040: ATP-binding cassette domain-containing protein [K19229]
  H3N35_19045: ATP-binding cassette domain-containing protein [K19230]
  H3N35_01980: HAMP domain-containing protein [K07640; EC 2.7.13.3]
  H3N35_01985: response regulator [K07662]
  H3N35_13085: response regulator transcription factor [K07662]
  H3N35_02055: N-acetylmuramoyl-L-alanine amidase [K01448; EC 3.5.1.28]
  H3N35_06485: N-acetylmuramoyl-L-alanine amidase [K01448; EC 3.5.1.28]
  H3N35_13360: DegQ family serine endoprotease [K04771; EC 3.4.21.107]
  H3N35_26710: DegQ family serine endoprotease [K04771; EC 3.4.21.107]
  H3N35_01675: thiol:disulfide interchange protein DsbA/DsbL [K03673; EC 1.8.4.15]
  H3N35_22175: peptidylprolyl isomerase [K03767; EC 5.2.1.8]
  H3N35_01740: efflux RND transporter periplasmic adaptor subunit [K03585]
  H3N35_05300: efflux RND transporter periplasmic adaptor subunit [K03585]
  H3N35_06470: efflux RND transporter periplasmic adaptor subunit [K03585]
  H3N35_08165: efflux RND transporter periplasmic adaptor subunit [K03585]
  H3N35_18220: efflux RND transporter periplasmic adaptor subunit [K03585]
  H3N35_22255: efflux RND transporter periplasmic adaptor subunit [K03585]
  H3N35_24545: efflux RND transporter periplasmic adaptor subunit [K03585]
  H3N35_27040: efflux RND transporter periplasmic adaptor subunit [K03585]
  H3N35_01745: efflux RND transporter permease subunit [K18138]
  H3N35_05295: efflux RND transporter permease subunit [K18138]
  H3N35_06475: efflux RND transporter permease subunit [K18138]
  H3N35_08170: efflux RND transporter permease subunit [K18138]
  H3N35_18225: efflux RND transporter permease subunit [K18138]
  H3N35_22260: efflux RND transporter permease subunit [K18138]
  H3N35_24540: efflux RND transporter permease subunit [K18138]
  H3N35_27035: efflux RND transporter permease subunit [K18138]
  tolC (H3N35_06040): outer membrane channel protein TolC [K12340]
  H3N35_06870: TolC family protein [K12340]
  lpxA (H3N35_19430): acyl-ACP--UDP-N-acetylglucosamine O-acyltransferase [K00677; EC 2.3.1.129]

The pathway described above: Cationic antimicrobial peptide (CAMP) resistance - Thalassomonas haliotis
KEGG pathway that01503
Class: Human Diseases > Drug resistance: antimicrobial
